Pentose phosphate pathway - Paraprevotella clara
KEGG pathway pclr00030
Organism: Paraprevotella clara (Prokaryotes > Bacteria > Bacteroidota > Paraprevotella)
The steps and any description are KEGG's general ones. This genome's genes are matched to them by orthology.
Class: Metabolism > Carbohydrate metabolism

The pentose phosphate pathway is a process of glucose turnover that produces NADPH as reducing equivalents and pentoses as essential parts of nucleotides. There are two different phases in the pathway. One is irreversible oxidative phase in which glucose-6P is converted to ribulose-5P by oxidative decarboxylation, and NADPH is generated. The other is reversible non-oxidative phase in which phosphorylated sugars are interconverted to generate xylulose-5P, ribulose-5P, and ribose-5P. Phosphoribosyl pyrophosphate (PRPP) formed from ribose-5P is an activated compound used in the biosynthesis of histidine and purine/pyrimidine nucleotides. This pathway map also shows the Entner-Doudoroff pathway where 6-P-gluconate is dehydrated and then cleaved into pyruvate and glyceraldehyde-3P.

## Pentose phosphate pathway, oxidative phase, glucose-6P => ribulose-5P (module M00006, complete in this genome)
1) beta-D-Glucose 6-phosphate => D-Glucono-1,5-lactone 6-phosphate. beta-D-Glucose 6-phosphate + NADP+ <=> D-Glucono-1,5-lactone 6-phosphate + NADPH + H+ (R02736, EC 1.1.1.363, 1.1.1.49). Catalysed by glucose-6-phosphate 1-dehydrogenase: zwf (PC1C4_10530). Alternatively: beta-D-Glucose 6-phosphate + NAD+ <=> D-Glucono-1,5-lactone 6-phosphate + NADH + H+ (R10907, EC 1.1.1.363). Catalysed by glucose-6-phosphate 1-dehydrogenase: zwf.
2) D-Glucono-1,5-lactone 6-phosphate => 6-Phospho-D-gluconate. D-Glucono-1,5-lactone 6-phosphate + H2O <=> 6-Phospho-D-gluconate (R02035, EC 3.1.1.31). Catalysed by 6-phosphogluconolactonase: PC1C4_10540.
3) 6-Phospho-D-gluconate => D-Ribulose 5-phosphate. 6-Phospho-D-gluconate + NADP+ <=> D-Ribulose 5-phosphate + CO2 + NADPH + H+ (R01528, EC 1.1.1.44). Catalysed by 6-phosphogluconate dehydrogenase: PC1C4_10520. Alternatively: 6-Phospho-D-gluconate + NAD+ <=> D-Ribulose 5-phosphate + CO2 + NADH + H+ (R10221, EC 1.1.1.343). Catalysed by 6-phosphogluconate dehydrogenase: PC1C4_10520.

## Pentose phosphate pathway (Pentose phosphate cycle) (module M00004, partly present)
1) beta-D-Glucose 6-phosphate => D-Glucono-1,5-lactone 6-phosphate. Reaction R02736 (zwf), as in step 1 of module M00006. Alternatively: Reaction R10907 (zwf), as in step 1 of module M00006.
2) D-Glucono-1,5-lactone 6-phosphate => 6-Phospho-D-gluconate. Reaction R02035 (PC1C4_10540), as in step 2 of module M00006.
3) 6-Phospho-D-gluconate => D-Ribulose 5-phosphate. Reaction R01528 (PC1C4_10520), as in step 3 of module M00006. Alternatively: Reaction R10221 (PC1C4_10520), as in step 3 of module M00006.
4) D-Ribulose 5-phosphate <=> D-Xylulose 5-phosphate (R01529, EC 5.1.3.1). Catalysed by ribulose-phosphate 3-epimerase: PC1C4_30010.
5) From the product of step 3: D-Ribulose 5-phosphate <=> D-Ribose 5-phosphate. D-Ribose 5-phosphate <=> D-Ribulose 5-phosphate (R01056, EC 5.3.1.6). Catalysed by ribose 5-phosphate isomerase B: PC1C4_19860.
6) D-Ribose 5-phosphate + D-Xylulose 5-phosphate <=> Sedoheptulose 7-phosphate + D-Glyceraldehyde 3-phosphate. Sedoheptulose 7-phosphate + D-Glyceraldehyde 3-phosphate <=> D-Ribose 5-phosphate + D-Xylulose 5-phosphate (R01641, EC 2.2.1.1). Catalysed by transketolase: PC1C4_19870.
7) Sedoheptulose 7-phosphate + D-Glyceraldehyde 3-phosphate <=> D-Erythrose 4-phosphate + D-Fructose 6-phosphate. Reaction R08575. No gene is listed for this step.
8) D-Erythrose 4-phosphate + D-Xylulose 5-phosphate <=> D-Fructose 6-phosphate + D-Glyceraldehyde 3-phosphate. D-Fructose 6-phosphate + D-Glyceraldehyde 3-phosphate <=> D-Erythrose 4-phosphate + D-Xylulose 5-phosphate (R01067, EC 2.2.1.1). Catalysed by transketolase: PC1C4_19870.
9) D-Fructose 6-phosphate <=> alpha-D-Glucose 6-phosphate. alpha-D-Glucose 6-phosphate <=> D-Fructose 6-phosphate (R13199, EC 5.3.1.9). Catalysed by glucose-6-phosphate isomerase: pgi (PC1C4_14910).
10) alpha-D-Glucose 6-phosphate <=> beta-D-Glucose 6-phosphate (R02739, EC 5.3.1.9). Catalysed by glucose-6-phosphate isomerase: pgi.

## Formaldehyde assimilation, ribulose monophosphate pathway (module M00345, partly present)
1) D-Ribulose 5-phosphate + Formaldehyde <=> D-arabino-Hex-3-ulose 6-phosphate. Reaction R05338. No gene is listed for this step.
2) D-arabino-Hex-3-ulose 6-phosphate <=> D-Fructose 6-phosphate. Reaction R05339. No gene is listed for this step.
3) D-Fructose 6-phosphate => D-Fructose 1,6-bisphosphate. ATP + D-Fructose 6-phosphate <=> ADP + D-Fructose 1,6-bisphosphate (R00756, EC 2.7.1.11). Catalysed by 6-phosphofructokinase 1: pfkA (PC1C4_13940).
4) D-Fructose 1,6-bisphosphate <=> D-Glyceraldehyde 3-phosphate. D-Fructose 1,6-bisphosphate <=> Glycerone phosphate + D-Glyceraldehyde 3-phosphate (R01068, EC 4.1.2.13). Catalysed by fructose-bisphosphate aldolase, class II: PC1C4_29270.

## Further reactions
- 2-Dehydro-3-deoxy-6-phospho-D-gluconate <=> D-Glyceraldehyde 3-phosphate + Pyruvate (R05605, EC 4.1.2.14). Catalysed by 2-dehydro-3-deoxyphosphogluconate aldolase / (4S)-4-hydroxy-2-oxoglutarate aldolase: PC1C4_21620.
- D-Ribose 5-phosphate <=> 5-Phospho-alpha-D-ribose 1-diphosphate. ATP + D-Ribose 5-phosphate <=> AMP + 5-Phospho-alpha-D-ribose 1-diphosphate (R01049, EC 2.7.6.1). Catalysed by ribose-phosphate pyrophosphokinase: PC1C4_20790.
- 2-Dehydro-3-deoxy-D-gluconate => 2-Dehydro-3-deoxy-6-phospho-D-gluconate. ATP + 2-Dehydro-3-deoxy-D-gluconate <=> ADP + 2-Dehydro-3-deoxy-6-phospho-D-gluconate (R01541, EC 2.7.1.45). Catalysed by 2-dehydro-3-deoxygluconokinase: PC1C4_21610.
- D-Fructose 6-phosphate <=> D-Fructose 1,6-bisphosphate. Diphosphate + D-Fructose 6-phosphate <=> Orthophosphate + D-Fructose 1,6-bisphosphate (R00764, EC 2.7.1.90). Catalysed by diphosphate-dependent phosphofructokinase: pfp (PC1C4_21340).
- D-Fructose 1,6-bisphosphate => D-Fructose 6-phosphate. D-Fructose 1,6-bisphosphate + H2O <=> D-Fructose 6-phosphate + Orthophosphate (R00762, EC 3.1.3.11). Catalysed by fructose-1,6-bisphosphatase III: fbp (PC1C4_24800).
- alpha-D-Glucose 6-phosphate <=> beta-D-Fructose 6-phosphate (R02740, EC 5.3.1.9). Catalysed by glucose-6-phosphate isomerase: pgi.
- alpha-D-Ribose 1-phosphate <=> D-Ribose 5-phosphate (R01057, EC 5.4.2.2). Catalysed by phosphoglucomutase: PC1C4_24850.
- 2-Deoxy-D-ribose 5-phosphate <=> D-Glyceraldehyde 3-phosphate. 2-Deoxy-D-ribose 5-phosphate <=> D-Glyceraldehyde 3-phosphate + Acetaldehyde (R01066, EC 4.1.2.4). Catalysed by deoxyribose-phosphate aldolase: PC1C4_07300.

## Modules complete in this genome
- PRPP biosynthesis, ribose-5P => PRPP (M00005)
- Pentose phosphate pathway, oxidative phase, glucose-6P => ribulose-5P (M00006)
- Galacturonate degradation, bacteria, galacturonate => pyruvate + glyceraldehyde-3P (M00631)
